# Sevir.1G050400 targets (part 2 of 2)

Organism: Setaria viridis
Source: PlantRegMap
Method: promoter scan with the factor's binding motif, no further support

Genes with the motif in their promoter, continued:
Sevir.5G166600, Sevir.5G167600, Sevir.5G168200, Sevir.5G170700, Sevir.5G171200, Sevir.5G173200, Sevir.5G176100, Sevir.5G176200, Sevir.5G179500, Sevir.5G181300, Sevir.5G181800, Sevir.5G182900, Sevir.5G184900, Sevir.5G185900, Sevir.5G186000, Sevir.5G186100, Sevir.5G188100, Sevir.5G190300, Sevir.5G190900, Sevir.5G191600, Sevir.5G192600, Sevir.5G196400, Sevir.5G196500, Sevir.5G197400, Sevir.5G201200,
Sevir.5G202400, Sevir.5G203100, Sevir.5G204000, Sevir.5G206900, Sevir.5G207700, Sevir.5G207800, Sevir.5G208400, Sevir.5G208500, Sevir.5G209800, Sevir.5G210000, Sevir.5G217800, Sevir.5G217900, Sevir.5G218200, Sevir.5G220900, Sevir.5G221500, Sevir.5G222300, Sevir.5G224100, Sevir.5G226600, Sevir.5G226800, Sevir.5G230000, Sevir.5G231400, Sevir.5G232600, Sevir.5G233700, Sevir.5G234400, Sevir.5G234800,
Sevir.5G235100, Sevir.5G237500, Sevir.5G238800, Sevir.5G239100, Sevir.5G240000, Sevir.5G244700, Sevir.5G247200, Sevir.5G247900, Sevir.5G248000, Sevir.5G251800, Sevir.5G251900, Sevir.5G253200, Sevir.5G253700, Sevir.5G258500, Sevir.5G262600, Sevir.5G267600, Sevir.5G268000, Sevir.5G271800, Sevir.5G272000, Sevir.5G272100, Sevir.5G273500, Sevir.5G276700, Sevir.5G277800, Sevir.5G279200, Sevir.5G281800,
Sevir.5G282200, Sevir.5G283100, Sevir.5G283400, Sevir.5G285000, Sevir.5G287800, Sevir.5G287900, Sevir.5G289600, Sevir.5G291400, Sevir.5G299600, Sevir.5G300100, Sevir.5G302300, Sevir.5G303900, Sevir.5G304000, Sevir.5G306600, Sevir.5G307400, Sevir.5G310300, Sevir.5G311700, Sevir.5G312900, Sevir.5G316500, Sevir.5G319900, Sevir.5G321800, Sevir.5G324900, Sevir.5G325500, Sevir.5G326200, Sevir.5G328700,
Sevir.5G328800, Sevir.5G331800, Sevir.5G333700, Sevir.5G333900, Sevir.5G334800, Sevir.5G334900, Sevir.5G335100, Sevir.5G337000, Sevir.5G337500, Sevir.5G338400, Sevir.5G339400, Sevir.5G340100, Sevir.5G341800, Sevir.5G341900, Sevir.5G342200, Sevir.5G344200, Sevir.5G346100, Sevir.5G347200, Sevir.5G350200, Sevir.5G352400, Sevir.5G360200, Sevir.5G362600, Sevir.5G363500, Sevir.5G364700, Sevir.5G366500,
Sevir.5G370100, Sevir.5G371300, Sevir.5G371900, Sevir.5G374100, Sevir.5G375400, Sevir.5G380500, Sevir.5G381400, Sevir.5G381700, Sevir.5G383000, Sevir.5G383100, Sevir.5G383500, Sevir.5G383700, Sevir.5G384000, Sevir.5G388200, Sevir.5G390500, Sevir.5G395800, Sevir.5G405200, Sevir.5G407000, Sevir.5G408800, Sevir.5G409100, Sevir.5G411100, Sevir.5G411200, Sevir.5G414500, Sevir.5G416400, Sevir.5G416700,
Sevir.5G418500, Sevir.5G419000, Sevir.5G419600, Sevir.5G420700, Sevir.5G422900, Sevir.5G423300, Sevir.5G424100, Sevir.5G424700, Sevir.5G426500, Sevir.5G429200, Sevir.5G429300, Sevir.5G429400, Sevir.5G430100, Sevir.5G431100, Sevir.5G433900, Sevir.5G437600, Sevir.5G439100, Sevir.5G439700, Sevir.5G441600, Sevir.5G444000, Sevir.5G445200, Sevir.5G446700, Sevir.5G446900, Sevir.5G449200, Sevir.5G450400,
Sevir.5G453600, Sevir.5G454100, Sevir.5G456700, Sevir.5G460300, Sevir.5G469600, Sevir.5G471200, Sevir.5G471300, Sevir.5G472600, Sevir.5G473900, Sevir.5G474200, Sevir.5G474400, Sevir.5G474900, Sevir.5G475500, Sevir.5G476300, Sevir.6G002700, Sevir.6G003100, Sevir.6G003200, Sevir.6G004000, Sevir.6G004800, Sevir.6G006300, Sevir.6G012000, Sevir.6G012100, Sevir.6G014000, Sevir.6G022400, Sevir.6G023100,
Sevir.6G026200, Sevir.6G027500, Sevir.6G028600, Sevir.6G030200, Sevir.6G030800, Sevir.6G031300, Sevir.6G031800, Sevir.6G031900, Sevir.6G032600, Sevir.6G032800, Sevir.6G034000, Sevir.6G035900, Sevir.6G037300, Sevir.6G041600, Sevir.6G041900, Sevir.6G044500, Sevir.6G044600, Sevir.6G046300, Sevir.6G049200, Sevir.6G052000, Sevir.6G052500, Sevir.6G052800, Sevir.6G053600, Sevir.6G055300, Sevir.6G055500,
Sevir.6G057700, Sevir.6G058100, Sevir.6G059500, Sevir.6G059800, Sevir.6G060300, Sevir.6G061800, Sevir.6G063400, Sevir.6G063600, Sevir.6G064200, Sevir.6G065500, Sevir.6G065600, Sevir.6G065900, Sevir.6G066000, Sevir.6G069800, Sevir.6G069900, Sevir.6G073600, Sevir.6G074000, Sevir.6G075800, Sevir.6G076700, Sevir.6G077300, Sevir.6G079300, Sevir.6G080000, Sevir.6G082000, Sevir.6G085800, Sevir.6G087700,
Sevir.6G087800, Sevir.6G088200, Sevir.6G091000, Sevir.6G092200, Sevir.6G094300, Sevir.6G094400, Sevir.6G094500, Sevir.6G095300, Sevir.6G096000, Sevir.6G096300, Sevir.6G096800, Sevir.6G102000, Sevir.6G103000, Sevir.6G103400, Sevir.6G104300, Sevir.6G105700, Sevir.6G111900, Sevir.6G112000, Sevir.6G112400, Sevir.6G113300, Sevir.6G115500, Sevir.6G118300, Sevir.6G118500, Sevir.6G119000, Sevir.6G120800,
Sevir.6G121100, Sevir.6G122400, Sevir.6G123200, Sevir.6G123600, Sevir.6G125000, Sevir.6G126700, Sevir.6G127700, Sevir.6G134000, Sevir.6G134700, Sevir.6G137400, Sevir.6G142500, Sevir.6G144100, Sevir.6G144700, Sevir.6G149300, Sevir.6G150400, Sevir.6G151200, Sevir.6G153200, Sevir.6G153700, Sevir.6G158900, Sevir.6G159900, Sevir.6G161400, Sevir.6G165700, Sevir.6G167600, Sevir.6G167900, Sevir.6G168500,
Sevir.6G174400, Sevir.6G177000, Sevir.6G177700, Sevir.6G179400, Sevir.6G179900, Sevir.6G181000, Sevir.6G181300, Sevir.6G181400, Sevir.6G181600, Sevir.6G185700, Sevir.6G185800, Sevir.6G189400, Sevir.6G189600, Sevir.6G190100, Sevir.6G190700, Sevir.6G194800, Sevir.6G196800, Sevir.6G203600, Sevir.6G204700, Sevir.6G206200, Sevir.6G206700, Sevir.6G214300, Sevir.6G215400, Sevir.6G215700, Sevir.6G216200,
Sevir.6G217500, Sevir.6G218500, Sevir.6G220300, Sevir.6G222200, Sevir.6G222600, Sevir.6G225400, Sevir.6G226300, Sevir.6G227200, Sevir.6G231200, Sevir.6G231400, Sevir.6G232000, Sevir.6G242700, Sevir.6G242900, Sevir.6G243000, Sevir.6G246800, Sevir.6G250900, Sevir.6G251000, Sevir.6G251800, Sevir.6G252100, Sevir.6G254000, Sevir.6G254600, Sevir.6G255700, Sevir.6G256200, Sevir.6G257200, Sevir.6G258700,
Sevir.7G001700, Sevir.7G002200, Sevir.7G007400, Sevir.7G008100, Sevir.7G009200, Sevir.7G015100, Sevir.7G019600, Sevir.7G020000, Sevir.7G020800, Sevir.7G027900, Sevir.7G028000, Sevir.7G028500, Sevir.7G031800, Sevir.7G032500, Sevir.7G032700, Sevir.7G034100, Sevir.7G038400, Sevir.7G038900, Sevir.7G041000, Sevir.7G043500, Sevir.7G044100, Sevir.7G045600, Sevir.7G046800, Sevir.7G047200, Sevir.7G051700,
Sevir.7G052100, Sevir.7G055200, Sevir.7G055500, Sevir.7G055700, Sevir.7G056600, Sevir.7G059600, Sevir.7G060500, Sevir.7G064600, Sevir.7G066100, Sevir.7G067400, Sevir.7G071300, Sevir.7G071600, Sevir.7G073200, Sevir.7G074300, Sevir.7G075600, Sevir.7G077700, Sevir.7G077900, Sevir.7G078400, Sevir.7G078700, Sevir.7G080100, Sevir.7G084500, Sevir.7G086000, Sevir.7G086200, Sevir.7G086500, Sevir.7G086600,
Sevir.7G086800, Sevir.7G090600, Sevir.7G091200, Sevir.7G092100, Sevir.7G095600, Sevir.7G096200, Sevir.7G096800, Sevir.7G097900, Sevir.7G098200, Sevir.7G099000, Sevir.7G100000, Sevir.7G101000, Sevir.7G101400, Sevir.7G101700, Sevir.7G102800, Sevir.7G103200, Sevir.7G103400, Sevir.7G103500, Sevir.7G105400, Sevir.7G106500, Sevir.7G107700, Sevir.7G107800, Sevir.7G111000, Sevir.7G113600, Sevir.7G113800,
Sevir.7G113900, Sevir.7G114500, Sevir.7G114600, Sevir.7G115800, Sevir.7G123400, Sevir.7G124600, Sevir.7G125500, Sevir.7G125800, Sevir.7G126500, Sevir.7G128400, Sevir.7G130400, Sevir.7G137500, Sevir.7G139000, Sevir.7G140400, Sevir.7G140800, Sevir.7G142100, Sevir.7G143500, Sevir.7G143700, Sevir.7G144600, Sevir.7G144800, Sevir.7G147400, Sevir.7G150100, Sevir.7G154600, Sevir.7G156800, Sevir.7G157000,
Sevir.7G158300, Sevir.7G160100, Sevir.7G161100, Sevir.7G162200, Sevir.7G163200, Sevir.7G164100, Sevir.7G164200, Sevir.7G165000, Sevir.7G168400, Sevir.7G172000, Sevir.7G172400, Sevir.7G173600, Sevir.7G174000, Sevir.7G174600, Sevir.7G175000, Sevir.7G175600, Sevir.7G176400, Sevir.7G177400, Sevir.7G179400, Sevir.7G181100, Sevir.7G181900, Sevir.7G183100, Sevir.7G183600, Sevir.7G185000, Sevir.7G185100,
Sevir.7G185600, Sevir.7G185900, Sevir.7G187700, Sevir.7G188700, Sevir.7G189200, Sevir.7G191800, Sevir.7G195800, Sevir.7G195900, Sevir.7G196800, Sevir.7G197500, Sevir.7G201000, Sevir.7G201200, Sevir.7G212800, Sevir.7G214000, Sevir.7G215200, Sevir.7G216900, Sevir.7G218000, Sevir.7G219200, Sevir.7G222300, Sevir.7G228400, Sevir.7G229900, Sevir.7G231000, Sevir.7G232000, Sevir.7G234600, Sevir.7G240600,
Sevir.7G244200, Sevir.7G247700, Sevir.7G247800, Sevir.7G254700, Sevir.7G255300, Sevir.7G256700, Sevir.7G262100, Sevir.7G262900, Sevir.7G265200, Sevir.7G265400, Sevir.7G267500, Sevir.7G269600, Sevir.7G277800, Sevir.7G278000, Sevir.7G278400, Sevir.7G279300, Sevir.7G279900, Sevir.7G280000, Sevir.7G280500, Sevir.7G282500, Sevir.7G282800, Sevir.7G286900, Sevir.7G287300, Sevir.7G289300, Sevir.7G291200,
Sevir.7G293000, Sevir.7G295600, Sevir.7G299700, Sevir.7G301300, Sevir.7G301600, Sevir.7G302400, Sevir.7G302600, Sevir.7G302700, Sevir.7G304100, Sevir.7G305400, Sevir.7G305600, Sevir.7G307700, Sevir.7G307800, Sevir.7G308400, Sevir.7G308800, Sevir.7G309400, Sevir.7G314900, Sevir.7G315500, Sevir.7G317800, Sevir.7G319600, Sevir.7G319800, Sevir.7G320800, Sevir.7G320900, Sevir.7G321800, Sevir.7G322400,
Sevir.7G322500, Sevir.7G326900, Sevir.7G333700, Sevir.7G334700, Sevir.7G334900, Sevir.7G335300, Sevir.7G335700, Sevir.7G340200, Sevir.8G000100, Sevir.8G001000, Sevir.8G001600, Sevir.8G002100, Sevir.8G002300, Sevir.8G002500, Sevir.8G002600, Sevir.8G004400, Sevir.8G005100, Sevir.8G007000, Sevir.8G007200, Sevir.8G007300, Sevir.8G009000, Sevir.8G010600, Sevir.8G011400, Sevir.8G012100, Sevir.8G012800,
Sevir.8G014900, Sevir.8G015500, Sevir.8G017000, Sevir.8G017500, Sevir.8G019500, Sevir.8G025100, Sevir.8G026200, Sevir.8G026300, Sevir.8G027900, Sevir.8G028000, Sevir.8G028400, Sevir.8G028600, Sevir.8G029200, Sevir.8G029300, Sevir.8G033200, Sevir.8G033500, Sevir.8G038200, Sevir.8G041600, Sevir.8G041900, Sevir.8G042100, Sevir.8G042400, Sevir.8G042700, Sevir.8G043400, Sevir.8G043900, Sevir.8G044400,
Sevir.8G045200, Sevir.8G046000, Sevir.8G046100, Sevir.8G046400, Sevir.8G046500, Sevir.8G047000, Sevir.8G049200, Sevir.8G053200, Sevir.8G054500, Sevir.8G054900, Sevir.8G055600, Sevir.8G055900, Sevir.8G065700, Sevir.8G066700, Sevir.8G067100, Sevir.8G072700, Sevir.8G073000, Sevir.8G073900, Sevir.8G075600, Sevir.8G082300, Sevir.8G082900, Sevir.8G086000, Sevir.8G088000, Sevir.8G089400, Sevir.8G090000,
Sevir.8G090400, Sevir.8G091600, Sevir.8G092200, Sevir.8G092400, Sevir.8G099200, Sevir.8G110700, Sevir.8G111600, Sevir.8G112400, Sevir.8G114300, Sevir.8G115000, Sevir.8G115600, Sevir.8G118700, Sevir.8G119700, Sevir.8G120500, Sevir.8G121700, Sevir.8G123100, Sevir.8G123600, Sevir.8G123800, Sevir.8G125500, Sevir.8G125900, Sevir.8G128600, Sevir.8G129500, Sevir.8G131200, Sevir.8G132200, Sevir.8G132300,
Sevir.8G132800, Sevir.8G135200, Sevir.8G140000, Sevir.8G141200, Sevir.8G141900, Sevir.8G142900, Sevir.8G143000, Sevir.8G144900, Sevir.8G148900, Sevir.8G150400, Sevir.8G151200, Sevir.8G153900, Sevir.8G154200, Sevir.8G155300, Sevir.8G157000, Sevir.8G160200, Sevir.8G160800, Sevir.8G162300, Sevir.8G162800, Sevir.8G168800, Sevir.8G170500, Sevir.8G170600, Sevir.8G170900, Sevir.8G173500, Sevir.8G176100,
Sevir.8G176800, Sevir.8G177800, Sevir.8G178000, Sevir.8G189100, Sevir.8G191600, Sevir.8G193600, Sevir.8G194600, Sevir.8G195900, Sevir.8G196100, Sevir.8G196500, Sevir.8G198500, Sevir.8G199000, Sevir.8G201300, Sevir.8G201600, Sevir.8G201800, Sevir.8G202800, Sevir.8G202900, Sevir.8G205400, Sevir.8G206100, Sevir.8G206300, Sevir.8G206600, Sevir.8G208500, Sevir.8G211700, Sevir.8G214000, Sevir.8G215400,
Sevir.8G219000, Sevir.8G222400, Sevir.8G222500, Sevir.8G223400, Sevir.8G224600, Sevir.8G225700, Sevir.8G226500, Sevir.8G227100, Sevir.8G227800, Sevir.8G230300, Sevir.8G230800, Sevir.8G231500, Sevir.8G233100, Sevir.8G233600, Sevir.8G238000, Sevir.8G238300, Sevir.8G238600, Sevir.8G240000, Sevir.8G241500, Sevir.8G244500, Sevir.8G246800, Sevir.8G247000, Sevir.8G249500, Sevir.8G251700, Sevir.8G254000,
Sevir.8G254800, Sevir.8G261000, Sevir.8G262100, Sevir.8G262200, Sevir.8G262700, Sevir.9G001300, Sevir.9G002800, Sevir.9G003500, Sevir.9G004500, Sevir.9G005100, Sevir.9G005200, Sevir.9G010100, Sevir.9G010400, Sevir.9G010800, Sevir.9G011600, Sevir.9G012600, Sevir.9G013900, Sevir.9G015600, Sevir.9G016400, Sevir.9G016800, Sevir.9G017000, Sevir.9G018000, Sevir.9G019500, Sevir.9G020800, Sevir.9G020900,
Sevir.9G022900, Sevir.9G023400, Sevir.9G024500, Sevir.9G024800, Sevir.9G024900, Sevir.9G028400, Sevir.9G031600, Sevir.9G031800, Sevir.9G036000, Sevir.9G036100, Sevir.9G037500, Sevir.9G040300, Sevir.9G041500, Sevir.9G044700, Sevir.9G046100, Sevir.9G050200, Sevir.9G050800, Sevir.9G050900, Sevir.9G051200, Sevir.9G053200, Sevir.9G054700, Sevir.9G056700, Sevir.9G059500, Sevir.9G059800, Sevir.9G060800,
Sevir.9G063800, Sevir.9G064000, Sevir.9G068300, Sevir.9G070700, Sevir.9G072200, Sevir.9G073100, Sevir.9G073200, Sevir.9G075500, Sevir.9G076400, Sevir.9G078800, Sevir.9G081300, Sevir.9G082100, Sevir.9G083900, Sevir.9G084600, Sevir.9G087000, Sevir.9G087400, Sevir.9G088900, Sevir.9G089200, Sevir.9G092500, Sevir.9G094600, Sevir.9G094800, Sevir.9G095000, Sevir.9G095600, Sevir.9G095800, Sevir.9G096000,
Sevir.9G097900, Sevir.9G099000, Sevir.9G103100, Sevir.9G109000, Sevir.9G111800, Sevir.9G112100, Sevir.9G112600, Sevir.9G117600, Sevir.9G118700, Sevir.9G119300, Sevir.9G123500, Sevir.9G128000, Sevir.9G128800, Sevir.9G129800, Sevir.9G130600, Sevir.9G133800, Sevir.9G135700, Sevir.9G136400, Sevir.9G140700, Sevir.9G142700, Sevir.9G143300, Sevir.9G143500, Sevir.9G144100, Sevir.9G148100, Sevir.9G152500,
Sevir.9G152600, Sevir.9G152700, Sevir.9G152900, Sevir.9G153300, Sevir.9G153400, Sevir.9G154500, Sevir.9G155500, Sevir.9G155800, Sevir.9G156700, Sevir.9G156800, Sevir.9G156900, Sevir.9G157300, Sevir.9G157400, Sevir.9G161300, Sevir.9G163300, Sevir.9G164200, Sevir.9G165100, Sevir.9G167700, Sevir.9G169000, Sevir.9G171900, Sevir.9G172700, Sevir.9G172800, Sevir.9G173000, Sevir.9G175800, Sevir.9G176700,
Sevir.9G177000, Sevir.9G179000, Sevir.9G183100, Sevir.9G184000, Sevir.9G186800, Sevir.9G188500, Sevir.9G193600, Sevir.9G193700, Sevir.9G195200, Sevir.9G200500, Sevir.9G204000, Sevir.9G204300, Sevir.9G206000, Sevir.9G212500, Sevir.9G212800, Sevir.9G213500, Sevir.9G215400, Sevir.9G220300, Sevir.9G220800, Sevir.9G221400, Sevir.9G222900, Sevir.9G223800, Sevir.9G224300, Sevir.9G226600, Sevir.9G227700,
Sevir.9G227800, Sevir.9G228200, Sevir.9G230500, Sevir.9G231000, Sevir.9G231900, Sevir.9G232900, Sevir.9G234100, Sevir.9G234800, Sevir.9G238700, Sevir.9G239200, Sevir.9G240500, Sevir.9G242900, Sevir.9G244300, Sevir.9G245200, Sevir.9G245500, Sevir.9G245900, Sevir.9G249800, Sevir.9G250100, Sevir.9G253800, Sevir.9G254200, Sevir.9G256900, Sevir.9G257800, Sevir.9G258100, Sevir.9G258800, Sevir.9G263100,
Sevir.9G268500, Sevir.9G268600, Sevir.9G270800, Sevir.9G272000, Sevir.9G272100, Sevir.9G272300, Sevir.9G274100, Sevir.9G274600, Sevir.9G278300, Sevir.9G279300, Sevir.9G280300, Sevir.9G293100, Sevir.9G293600, Sevir.9G294100, Sevir.9G294500, Sevir.9G294900, Sevir.9G296100, Sevir.9G296900, Sevir.9G301600, Sevir.9G302600, Sevir.9G303500, Sevir.9G304900, Sevir.9G305300, Sevir.9G305700, Sevir.9G306100,
Sevir.9G306300, Sevir.9G307600, Sevir.9G311900, Sevir.9G313300, Sevir.9G315000, Sevir.9G316100, Sevir.9G316300, Sevir.9G317100, Sevir.9G318700, Sevir.9G319200, Sevir.9G328300, Sevir.9G329700, Sevir.9G330200, Sevir.9G333300, Sevir.9G333400, Sevir.9G334900, Sevir.9G335000, Sevir.9G338200, Sevir.9G341500, Sevir.9G342000, Sevir.9G342800, Sevir.9G344300, Sevir.9G344400, Sevir.9G345200, Sevir.9G349100,
Sevir.9G349700, Sevir.9G351800, Sevir.9G354300, Sevir.9G358600, Sevir.9G359800, Sevir.9G360900, Sevir.9G362800, Sevir.9G363900, Sevir.9G365600, Sevir.9G367200, Sevir.9G367900, Sevir.9G368200, Sevir.9G370900, Sevir.9G373600, Sevir.9G374800, Sevir.9G376200, Sevir.9G377900, Sevir.9G378000, Sevir.9G378200, Sevir.9G378600, Sevir.9G378800, Sevir.9G379100, Sevir.9G381800, Sevir.9G385400, Sevir.9G386700,
Sevir.9G386900, Sevir.9G388200, Sevir.9G391800, Sevir.9G393600, Sevir.9G393900, Sevir.9G399000, Sevir.9G401700, Sevir.9G401800, Sevir.9G403600, Sevir.9G404300, Sevir.9G405700, Sevir.9G408000, Sevir.9G408100, Sevir.9G410500, Sevir.9G411700, Sevir.9G411900, Sevir.9G412800, Sevir.9G415700, Sevir.9G419500, Sevir.9G422100, Sevir.9G424100, Sevir.9G424200, Sevir.9G426100, Sevir.9G429700, Sevir.9G429800,
Sevir.9G435100, Sevir.9G435500, Sevir.9G437400, Sevir.9G437700, Sevir.9G438600, Sevir.9G440300, Sevir.9G443800, Sevir.9G444000, Sevir.9G444600, Sevir.9G448500, Sevir.9G450100, Sevir.9G458900, Sevir.9G460900, Sevir.9G462600, Sevir.9G463300, Sevir.9G464600, Sevir.9G465900, Sevir.9G466000, Sevir.9G466500, Sevir.9G468300, Sevir.9G469000, Sevir.9G469800, Sevir.9G470400, Sevir.9G471900, Sevir.9G473700,
Sevir.9G474300, Sevir.9G476500, Sevir.9G477900, Sevir.9G479000, Sevir.9G479400, Sevir.9G480100, Sevir.9G482200, Sevir.9G482400, Sevir.9G482800, Sevir.9G484500, Sevir.9G485000, Sevir.9G485300, Sevir.9G487800, Sevir.9G490500, Sevir.9G491800, Sevir.9G492000, Sevir.9G495500, Sevir.9G500800, Sevir.9G504600, Sevir.9G506000, Sevir.9G508800, Sevir.9G513900, Sevir.9G515700, Sevir.9G516800, Sevir.9G517800,
Sevir.9G521800, Sevir.9G522600, Sevir.9G524400, Sevir.9G524900, Sevir.9G525200, Sevir.9G525700, Sevir.9G527800, Sevir.9G530500, Sevir.9G530700, Sevir.9G531700, Sevir.9G532200, Sevir.9G532500, Sevir.9G532900, Sevir.9G533800, Sevir.9G535500, Sevir.9G541600, Sevir.9G543900, Sevir.9G549700, Sevir.9G560800, Sevir.9G562400, Sevir.9G564100, Sevir.9G564700, Sevir.9G564800, Sevir.9G564900, Sevir.9G568200,
Sevir.9G568300, Sevir.9G570900, Sevir.9G572500, Sevir.9G574300, Sevir.9G574700, Sevir.9G574900, Sevir.9G575300, Sevir.9G575500, Sevir.9G581400, Sevir.J000100, Sevir.J003400, Sevir.J004100, Sevir.J004700, Sevir.J005500, Sevir.J009600, Sevir.J010500, Sevir.J012200, Sevir.J014200, Sevir.J016800, Sevir.J017400
